Organism: Streptomyces puniciscabiei. Proteins placed by automatic annotation (unreviewed entries).

Member: glucose-1-phosphate adenylyltransferase (EC 2.7.7.27). Genes: glgC (FB563_7219, A0A542SZL9)
  alpha-D-glucose 1-phosphate + ATP + H(+) = ADP-alpha-D-glucose + diphosphate [RHEA:12120]
Member: maltokinase (EC 2.7.1.175). Genes: FB563_6892 (A0A542TIV1), FB563_1392 (A0A542UBI0)
  D-maltose + ATP = alpha-maltose 1-phosphate + ADP + H(+) [RHEA:31915]
Other members. Genes: glgB (FB563_6893, A0A542TIS2), glgB (FB563_1393, A0A542UBJ0)

Pathway: glycogen biosynthesis (glycan biosynthesis) in Streptomyces puniciscabiei.
